Deadenylation of mRNA

Organism: Drosophila melanogaster
Source: Reactome R-DME-429947; GO: nuclear-transcribed mRNA poly(A) tail shortening (GO:0000289)

Inferred computationally, by protein orthology, from the curated human pathway; names of forms and residue numbers follow that pathway's proteins.

Evidence (PubMed): 19239894, 14749774, 17052452, 16141059, 18608124, 11283721, 17245413, 15475613

Parent pathway: Deadenylation-dependent mRNA decay

Steps:

Reaction 1: PAN2-PAN3 complex partially deadenylates mRNA
Translatable mRNA Complex + H2O -> AMP + Partially Deadenylated mRNA Complex
Compartment: cytosol
Enzyme or catalyst: PAN2-PAN3 Complex, poly(A)-specific ribonuclease activity (active unit: PAN2) (EC 3.1.13.4)
Where:
  Translatable mRNA Complex = complex of EIF4E (eIF4E1), mature mRNA (eukaryotic, capped and polyadenylated), PAIP1, EIF4G1, eIF4A, Ghost homologue of EIF4B, Homologues of PABPC1
  eIF4A = any of EIF4A1, EIF4A2, EIF4A3 (CG7483)(2-411)
  Homologues of PABPC1 = any of pAbp, PABPC1 (CG4612)
  Partially Deadenylated mRNA Complex = complex of EIF4E (eIF4E1), PAIP1, EIF4G1, eIF4A, Ghost homologue of EIF4B, Homologues of PABPC1, mature mRNA (eukaryotic, capped and partially deadenylated)
  PAN2-PAN3 Complex = complex of PAN3, PAN2
Evidence (PubMed): 16284618, 17595167, 19239894, 14749774, 16141059, 14583602, 11283721, 17245413, 18625844, 15475613
Follows, from another pathway: Release from the NPC and Disassembly of the mRNP (in Transport of Mature mRNA derived from an Intron-Containing Transcript)

Genes (9): CG4612, CG7483, PAN2, PAN3, Paip1, eIF4A, eIF4E1, eIF4G1, pAbp